ecModel_batch_curated (Yeast-Species-GEMs, ec_Lachancea_fermentati_GEM): Reactions with no subsystem (part 14 of 19)
Organism: Lachancea fermentati
3516 reactions and 670 genes.

reaction | equation | compartment | EC | gene rule | PMID
r_3469: IPC synthase (PI (1-16:1, 2-16:1) ceramide-2 (C26)) | ceramide-2 (C26) [Golgi] + 1-phosphatidyl-1D-myo-inositol (1-16:1, 2-16:1) [Golgi membrane] → inositol-P-ceramide B (C26) [Golgi] + diglyceride (1-16:1, 2-16:1) [Golgi membrane] | several | 2.-.-.- | A0A1G4MED9_LACFM and A0A1G4MKR3_LACFM | -
r_3471: IPC synthase (PI (1-18:1, 2-16:1) ceramide-2 (C26)) | ceramide-2 (C26) [Golgi] + 1-phosphatidyl-1D-myo-inositol (1-18:1, 2-16:1) [Golgi membrane] → inositol-P-ceramide B (C26) [Golgi] + diglyceride (1-18:1, 2-16:1) [Golgi membrane] | several | 2.-.-.- | A0A1G4MED9_LACFM and A0A1G4MKR3_LACFM | -
r_3472: IPC synthase (PI (1-16:0, 2-18:1) ceramide-2 (C26)) | ceramide-2 (C26) [Golgi] + 1-phosphatidyl-1D-myo-inositol (1-16:0, 2-18:1) [Golgi membrane] → inositol-P-ceramide B (C26) [Golgi] + diglyceride (1-16:0, 2-18:1) [Golgi membrane] | several | 2.-.-.- | A0A1G4MED9_LACFM and A0A1G4MKR3_LACFM | -
r_3473: IPC synthase (PI (1-16:1, 2-18:1) ceramide-2 (C26)) | ceramide-2 (C26) [Golgi] + 1-phosphatidyl-1D-myo-inositol (1-16:1, 2-18:1) [Golgi membrane] → inositol-P-ceramide B (C26) [Golgi] + diglyceride (1-16:1, 2-18:1) [Golgi membrane] | several | 2.-.-.- | A0A1G4MED9_LACFM and A0A1G4MKR3_LACFM | -
r_3475: IPC synthase (PI (1-18:1, 2-18:1) ceramide-2 (C26)) | ceramide-2 (C26) [Golgi] + 1-phosphatidyl-1D-myo-inositol (1-18:1, 2-18:1) [Golgi membrane] → inositol-P-ceramide B (C26) [Golgi] + diglyceride (1-18:1, 2-18:1) [Golgi membrane] | several | 2.-.-.- | A0A1G4MED9_LACFM and A0A1G4MKR3_LACFM | -
r_3963: 1-phosphatidyl-1D-myo-inositol (1-16:0, 2-16:1) [cytoplasm] SLIME rxn | 1-phosphatidyl-1D-myo-inositol (1-16:0, 2-16:1) → 0.809028 1-phosphatidyl-1D-myo-inositol backbone + 0.256429 C16:0 chain + 0.254413 C16:1 chain | cytoplasm | - | - | -
r_3964: 1-phosphatidyl-1D-myo-inositol (1-16:1, 2-16:1) [cytoplasm] SLIME rxn | 1-phosphatidyl-1D-myo-inositol (1-16:1, 2-16:1) → 0.807012 1-phosphatidyl-1D-myo-inositol backbone + 0.508826 C16:1 chain | cytoplasm | - | - | -
r_3966: 1-phosphatidyl-1D-myo-inositol (1-18:1, 2-16:1) [cytoplasm] SLIME rxn | 1-phosphatidyl-1D-myo-inositol (1-18:1, 2-16:1) → 0.835066 1-phosphatidyl-1D-myo-inositol backbone + 0.254413 C16:1 chain + 0.282467 C18:1 chain | cytoplasm | - | - | -
r_3967: 1-phosphatidyl-1D-myo-inositol (1-16:0, 2-18:1) [cytoplasm] SLIME rxn | 1-phosphatidyl-1D-myo-inositol (1-16:0, 2-18:1) → 0.837082 1-phosphatidyl-1D-myo-inositol backbone + 0.256429 C16:0 chain + 0.282467 C18:1 chain | cytoplasm | - | - | -
r_3968: 1-phosphatidyl-1D-myo-inositol (1-16:1, 2-18:1) [cytoplasm] SLIME rxn | 1-phosphatidyl-1D-myo-inositol (1-16:1, 2-18:1) → 0.835066 1-phosphatidyl-1D-myo-inositol backbone + 0.254413 C16:1 chain + 0.282467 C18:1 chain | cytoplasm | - | - | -
r_3970: 1-phosphatidyl-1D-myo-inositol (1-18:1, 2-18:1) [cytoplasm] SLIME rxn | 1-phosphatidyl-1D-myo-inositol (1-18:1, 2-18:1) → 0.86312 1-phosphatidyl-1D-myo-inositol backbone + 0.564934 C18:1 chain | cytoplasm | - | - | -
r_3971: ergosteryl palmitoleate [endoplasmic reticulum membrane] SLIME rxn | ergosteryl palmitoleate [endoplasmic reticulum membrane] → 0.633054 ergosterol ester backbone [endoplasmic reticulum membrane] + 0.254413 C16:1 chain [cytoplasm] | several | - | - | -
r_3973: ergosterol ester transport, ER membrane-cytoplasm | ergosterol ester backbone [endoplasmic reticulum membrane] → ergosterol ester backbone [cytoplasm] | several | - | - | -
r_3973_REV: ergosterol ester transport, ER membrane-cytoplasm (reversible) | ergosterol ester backbone [cytoplasm] → ergosterol ester backbone [endoplasmic reticulum membrane] | several | - | - | -
r_3972: ergosteryl oleate [endoplasmic reticulum membrane] SLIME rxn | ergosteryl oleate [endoplasmic reticulum membrane] → 0.661108 ergosterol ester backbone [endoplasmic reticulum membrane] + 0.282467 C18:1 chain [cytoplasm] | several | - | - | -
r_3975: palmitate [cytoplasm] SLIME rxn | palmitate → 0.255421 fatty acid backbone + 0.256429 C16:0 chain | cytoplasm | - | - | -
r_3976: palmitoleate [cytoplasm] SLIME rxn | palmitoleate → 0.253405 fatty acid backbone + 0.254413 C16:1 chain | cytoplasm | - | - | -
r_3988: phosphatidylcholine (1-16:0, 2-16:1) [endoplasmic reticulum membrane] SLIME rxn | phosphatidylcholine (1-16:0, 2-16:1) [endoplasmic reticulum membrane] → 0.732035 phosphatidylcholine backbone [endoplasmic reticulum membrane] + 0.256429 C16:0 chain [cytoplasm] + 0.254413 C16:1 chain [cytoplasm] | several | - | - | -
r_3996: phosphatidylcholine transport, ER membrane-cytoplasm | phosphatidylcholine backbone [endoplasmic reticulum membrane] → phosphatidylcholine backbone [cytoplasm] | several | - | - | -
r_3996_REV: phosphatidylcholine transport, ER membrane-cytoplasm (reversible) | phosphatidylcholine backbone [cytoplasm] → phosphatidylcholine backbone [endoplasmic reticulum membrane] | several | - | - | -
r_3989: phosphatidylcholine (1-16:1, 2-16:1) [endoplasmic reticulum membrane] SLIME rxn | phosphatidylcholine (1-16:1, 2-16:1) [endoplasmic reticulum membrane] → 0.730019 phosphatidylcholine backbone [endoplasmic reticulum membrane] + 0.508826 C16:1 chain [cytoplasm] | several | - | - | -
r_3990: phosphatidylcholine (1-18:0, 2-16:1) [endoplasmic reticulum membrane] SLIME rxn | phosphatidylcholine (1-18:0, 2-16:1) [endoplasmic reticulum membrane] → 0.744089 phosphatidylcholine backbone [endoplasmic reticulum membrane] + 0.254413 C16:1 chain [cytoplasm] + 0.284483 C18:0 chain [cytoplasm] | several | - | - | -
r_3991: phosphatidylcholine (1-18:1, 2-16:1) [endoplasmic reticulum membrane] SLIME rxn | phosphatidylcholine (1-18:1, 2-16:1) [endoplasmic reticulum membrane] → 0.742074 phosphatidylcholine backbone [endoplasmic reticulum membrane] + 0.254413 C16:1 chain [cytoplasm] + 0.282467 C18:1 chain [cytoplasm] | several | - | - | -
r_3992: phosphatidylcholine (1-16:0, 2-18:1) [endoplasmic reticulum membrane] SLIME rxn | phosphatidylcholine (1-16:0, 2-18:1) [endoplasmic reticulum membrane] → 0.760089 phosphatidylcholine backbone [endoplasmic reticulum membrane] + 0.256429 C16:0 chain [cytoplasm] + 0.282467 C18:1 chain [cytoplasm] | several | - | - | -
r_3993: phosphatidylcholine (1-16:1, 2-18:1) [endoplasmic reticulum membrane] SLIME rxn | phosphatidylcholine (1-16:1, 2-18:1) [endoplasmic reticulum membrane] → 0.758073 phosphatidylcholine backbone [endoplasmic reticulum membrane] + 0.254413 C16:1 chain [cytoplasm] + 0.282467 C18:1 chain [cytoplasm] | several | - | - | -
r_3994: phosphatidylcholine (1-18:0, 2-18:1) [endoplasmic reticulum membrane] SLIME rxn | phosphatidylcholine (1-18:0, 2-18:1) [endoplasmic reticulum membrane] → 0.772143 phosphatidylcholine backbone [endoplasmic reticulum membrane] + 0.284483 C18:0 chain [cytoplasm] + 0.282467 C18:1 chain [cytoplasm] | several | - | - | -
r_3995: phosphatidylcholine (1-18:1, 2-18:1) [endoplasmic reticulum membrane] SLIME rxn | phosphatidylcholine (1-18:1, 2-18:1) [endoplasmic reticulum membrane] → 0.770127 phosphatidylcholine backbone [endoplasmic reticulum membrane] + 0.564934 C18:1 chain [cytoplasm] | several | - | - | -
r_4006: triglyceride (1-16:0, 2-16:1, 3-16:0) [endoplasmic reticulum membrane] SLIME rxn | triglyceride (1-16:0, 2-16:1, 3-16:0) [endoplasmic reticulum membrane] → 0.80532 triglyceride backbone [endoplasmic reticulum membrane] + 0.512858 C16:0 chain [cytoplasm] + 0.254413 C16:1 chain [cytoplasm] | several | - | - | -
r_4038: triglyceride transport, ER membrane-cytoplasm | triglyceride backbone [endoplasmic reticulum membrane] → triglyceride backbone [cytoplasm] | several | - | - | -
r_4038_REV: triglyceride transport, ER membrane-cytoplasm (reversible) | triglyceride backbone [cytoplasm] → triglyceride backbone [endoplasmic reticulum membrane] | several | - | - | -
r_4007: triglyceride (1-16:0, 2-18:1, 3-16:0) [endoplasmic reticulum membrane] SLIME rxn | triglyceride (1-16:0, 2-18:1, 3-16:0) [endoplasmic reticulum membrane] → 0.833373 triglyceride backbone [endoplasmic reticulum membrane] + 0.512858 C16:0 chain [cytoplasm] + 0.282467 C18:1 chain [cytoplasm] | several | - | - | -
r_4008: triglyceride (1-16:1, 2-16:1, 3-16:0) [endoplasmic reticulum membrane] SLIME rxn | triglyceride (1-16:1, 2-16:1, 3-16:0) [endoplasmic reticulum membrane] → 0.803304 triglyceride backbone [endoplasmic reticulum membrane] + 0.256429 C16:0 chain [cytoplasm] + 0.508826 C16:1 chain [cytoplasm] | several | - | - | -
r_4009: triglyceride (1-16:1, 2-18:1, 3-16:0) [endoplasmic reticulum membrane] SLIME rxn | triglyceride (1-16:1, 2-18:1, 3-16:0) [endoplasmic reticulum membrane] → 0.831358 triglyceride backbone [endoplasmic reticulum membrane] + 0.256429 C16:0 chain [cytoplasm] + 0.254413 C16:1 chain [cytoplasm] + 0.282467 C18:1 chain [cytoplasm] | several | - | - | -
r_4010: triglyceride (1-18:0, 2-16:1, 3-16:0) [endoplasmic reticulum membrane] SLIME rxn | triglyceride (1-18:0, 2-16:1, 3-16:0) [endoplasmic reticulum membrane] → 0.833373 triglyceride backbone [endoplasmic reticulum membrane] + 0.256429 C16:0 chain [cytoplasm] + 0.254413 C16:1 chain [cytoplasm] + 0.284483 C18:0 chain [cytoplasm] | several | - | - | -
r_4011: triglyceride (1-18:0, 2-18:1, 3-16:0) [endoplasmic reticulum membrane] SLIME rxn | triglyceride (1-18:0, 2-18:1, 3-16:0) [endoplasmic reticulum membrane] → 0.861427 triglyceride backbone [endoplasmic reticulum membrane] + 0.256429 C16:0 chain [cytoplasm] + 0.284483 C18:0 chain [cytoplasm] + 0.282467 C18:1 chain [cytoplasm] | several | - | - | -
r_4012: triglyceride (1-18:1, 2-16:1, 3-16:0) [endoplasmic reticulum membrane] SLIME rxn | triglyceride (1-18:1, 2-16:1, 3-16:0) [endoplasmic reticulum membrane] → 0.831358 triglyceride backbone [endoplasmic reticulum membrane] + 0.256429 C16:0 chain [cytoplasm] + 0.254413 C16:1 chain [cytoplasm] + 0.282467 C18:1 chain [cytoplasm] | several | - | - | -
r_4013: triglyceride (1-18:1, 2-18:1, 3-16:0) [endoplasmic reticulum membrane] SLIME rxn | triglyceride (1-18:1, 2-18:1, 3-16:0) [endoplasmic reticulum membrane] → 0.859411 triglyceride backbone [endoplasmic reticulum membrane] + 0.256429 C16:0 chain [cytoplasm] + 0.564934 C18:1 chain [cytoplasm] | several | - | - | -
r_4014: triglyceride (1-16:0, 2-16:1, 3-16:1) [endoplasmic reticulum membrane] SLIME rxn | triglyceride (1-16:0, 2-16:1, 3-16:1) [endoplasmic reticulum membrane] → 0.803304 triglyceride backbone [endoplasmic reticulum membrane] + 0.256429 C16:0 chain [cytoplasm] + 0.508826 C16:1 chain [cytoplasm] | several | - | - | -
r_4015: triglyceride (1-16:0, 2-18:1, 3-16:1) [endoplasmic reticulum membrane] SLIME rxn | triglyceride (1-16:0, 2-18:1, 3-16:1) [endoplasmic reticulum membrane] → 0.831358 triglyceride backbone [endoplasmic reticulum membrane] + 0.256429 C16:0 chain [cytoplasm] + 0.254413 C16:1 chain [cytoplasm] + 0.282467 C18:1 chain [cytoplasm] | several | - | - | -
r_4016: triglyceride (1-16:1, 2-16:1, 3-16:1) [endoplasmic reticulum membrane] SLIME rxn | triglyceride (1-16:1, 2-16:1, 3-16:1) [endoplasmic reticulum membrane] → 0.801288 triglyceride backbone [endoplasmic reticulum membrane] + 0.763239 C16:1 chain [cytoplasm] | several | - | - | -
r_4017: triglyceride (1-16:1, 2-18:1, 3-16:1) [endoplasmic reticulum membrane] SLIME rxn | triglyceride (1-16:1, 2-18:1, 3-16:1) [endoplasmic reticulum membrane] → 0.829342 triglyceride backbone [endoplasmic reticulum membrane] + 0.508826 C16:1 chain [cytoplasm] + 0.282467 C18:1 chain [cytoplasm] | several | - | - | -
r_4018: triglyceride (1-18:0, 2-16:1, 3-16:1) [endoplasmic reticulum membrane] SLIME rxn | triglyceride (1-18:0, 2-16:1, 3-16:1) [endoplasmic reticulum membrane] → 0.831358 triglyceride backbone [endoplasmic reticulum membrane] + 0.508826 C16:1 chain [cytoplasm] + 0.284483 C18:0 chain [cytoplasm] | several | - | - | -
r_4019: triglyceride (1-18:0, 2-18:1, 3-16:1) [endoplasmic reticulum membrane] SLIME rxn | triglyceride (1-18:0, 2-18:1, 3-16:1) [endoplasmic reticulum membrane] → 0.859411 triglyceride backbone [endoplasmic reticulum membrane] + 0.254413 C16:1 chain [cytoplasm] + 0.284483 C18:0 chain [cytoplasm] + 0.282467 C18:1 chain [cytoplasm] | several | - | - | -
r_4020: triglyceride (1-18:1, 2-16:1, 3-16:1) [endoplasmic reticulum membrane] SLIME rxn | triglyceride (1-18:1, 2-16:1, 3-16:1) [endoplasmic reticulum membrane] → 0.829342 triglyceride backbone [endoplasmic reticulum membrane] + 0.508826 C16:1 chain [cytoplasm] + 0.282467 C18:1 chain [cytoplasm] | several | - | - | -
r_4021: triglyceride (1-18:1, 2-18:1, 3-16:1) [endoplasmic reticulum membrane] SLIME rxn | triglyceride (1-18:1, 2-18:1, 3-16:1) [endoplasmic reticulum membrane] → 0.857395 triglyceride backbone [endoplasmic reticulum membrane] + 0.254413 C16:1 chain [cytoplasm] + 0.564934 C18:1 chain [cytoplasm] | several | - | - | -
r_4022: triglyceride (1-16:0, 2-16:1, 3-18:0) [endoplasmic reticulum membrane] SLIME rxn | triglyceride (1-16:0, 2-16:1, 3-18:0) [endoplasmic reticulum membrane] → 0.833373 triglyceride backbone [endoplasmic reticulum membrane] + 0.256429 C16:0 chain [cytoplasm] + 0.254413 C16:1 chain [cytoplasm] + 0.284483 C18:0 chain [cytoplasm] | several | - | - | -
r_4023: triglyceride (1-16:0, 2-18:1, 3-18:0) [endoplasmic reticulum membrane] SLIME rxn | triglyceride (1-16:0, 2-18:1, 3-18:0) [endoplasmic reticulum membrane] → 0.861427 triglyceride backbone [endoplasmic reticulum membrane] + 0.256429 C16:0 chain [cytoplasm] + 0.284483 C18:0 chain [cytoplasm] + 0.282467 C18:1 chain [cytoplasm] | several | - | - | -
r_4024: triglyceride (1-16:1, 2-16:1, 3-18:0) [endoplasmic reticulum membrane] SLIME rxn | triglyceride (1-16:1, 2-16:1, 3-18:0) [endoplasmic reticulum membrane] → 0.831358 triglyceride backbone [endoplasmic reticulum membrane] + 0.508826 C16:1 chain [cytoplasm] + 0.284483 C18:0 chain [cytoplasm] | several | - | - | -
r_4025: triglyceride (1-16:1, 2-18:1, 3-18:0) [endoplasmic reticulum membrane] SLIME rxn | triglyceride (1-16:1, 2-18:1, 3-18:0) [endoplasmic reticulum membrane] → 0.859411 triglyceride backbone [endoplasmic reticulum membrane] + 0.254413 C16:1 chain [cytoplasm] + 0.284483 C18:0 chain [cytoplasm] + 0.282467 C18:1 chain [cytoplasm] | several | - | - | -
r_4026: triglyceride (1-18:0, 2-16:1, 3-18:0) [endoplasmic reticulum membrane] SLIME rxn | triglyceride (1-18:0, 2-16:1, 3-18:0) [endoplasmic reticulum membrane] → 0.861427 triglyceride backbone [endoplasmic reticulum membrane] + 0.254413 C16:1 chain [cytoplasm] + 0.568965 C18:0 chain [cytoplasm] | several | - | - | -
r_4027: triglyceride (1-18:0, 2-18:1, 3-18:0) [endoplasmic reticulum membrane] SLIME rxn | triglyceride (1-18:0, 2-18:1, 3-18:0) [endoplasmic reticulum membrane] → 0.889481 triglyceride backbone [endoplasmic reticulum membrane] + 0.568965 C18:0 chain [cytoplasm] + 0.282467 C18:1 chain [cytoplasm] | several | - | - | -
r_4028: triglyceride (1-18:1, 2-16:1, 3-18:0) [endoplasmic reticulum membrane] SLIME rxn | triglyceride (1-18:1, 2-16:1, 3-18:0) [endoplasmic reticulum membrane] → 0.859411 triglyceride backbone [endoplasmic reticulum membrane] + 0.254413 C16:1 chain [cytoplasm] + 0.284483 C18:0 chain [cytoplasm] + 0.282467 C18:1 chain [cytoplasm] | several | - | - | -
r_4029: triglyceride (1-18:1, 2-18:1, 3-18:0) [endoplasmic reticulum membrane] SLIME rxn | triglyceride (1-18:1, 2-18:1, 3-18:0) [endoplasmic reticulum membrane] → 0.887465 triglyceride backbone [endoplasmic reticulum membrane] + 0.284483 C18:0 chain [cytoplasm] + 0.564934 C18:1 chain [cytoplasm] | several | - | - | -
r_4030: triglyceride (1-16:0, 2-16:1, 3-18:1) [endoplasmic reticulum membrane] SLIME rxn | triglyceride (1-16:0, 2-16:1, 3-18:1) [endoplasmic reticulum membrane] → 0.831358 triglyceride backbone [endoplasmic reticulum membrane] + 0.256429 C16:0 chain [cytoplasm] + 0.254413 C16:1 chain [cytoplasm] + 0.282467 C18:1 chain [cytoplasm] | several | - | - | -
r_4031: triglyceride (1-16:0, 2-18:1, 3-18:1) [endoplasmic reticulum membrane] SLIME rxn | triglyceride (1-16:0, 2-18:1, 3-18:1) [endoplasmic reticulum membrane] → 0.859411 triglyceride backbone [endoplasmic reticulum membrane] + 0.256429 C16:0 chain [cytoplasm] + 0.564934 C18:1 chain [cytoplasm] | several | - | - | -
r_4032: triglyceride (1-16:1, 2-16:1, 3-18:1) [endoplasmic reticulum membrane] SLIME rxn | triglyceride (1-16:1, 2-16:1, 3-18:1) [endoplasmic reticulum membrane] → 0.829342 triglyceride backbone [endoplasmic reticulum membrane] + 0.508826 C16:1 chain [cytoplasm] + 0.282467 C18:1 chain [cytoplasm] | several | - | - | -
r_4033: triglyceride (1-16:1, 2-18:1, 3-18:1) [endoplasmic reticulum membrane] SLIME rxn | triglyceride (1-16:1, 2-18:1, 3-18:1) [endoplasmic reticulum membrane] → 0.857395 triglyceride backbone [endoplasmic reticulum membrane] + 0.254413 C16:1 chain [cytoplasm] + 0.564934 C18:1 chain [cytoplasm] | several | - | - | -
r_4034: triglyceride (1-18:0, 2-16:1, 3-18:1) [endoplasmic reticulum membrane] SLIME rxn | triglyceride (1-18:0, 2-16:1, 3-18:1) [endoplasmic reticulum membrane] → 0.859411 triglyceride backbone [endoplasmic reticulum membrane] + 0.254413 C16:1 chain [cytoplasm] + 0.284483 C18:0 chain [cytoplasm] + 0.282467 C18:1 chain [cytoplasm] | several | - | - | -
r_4035: triglyceride (1-18:0, 2-18:1, 3-18:1) [endoplasmic reticulum membrane] SLIME rxn | triglyceride (1-18:0, 2-18:1, 3-18:1) [endoplasmic reticulum membrane] → 0.887465 triglyceride backbone [endoplasmic reticulum membrane] + 0.284483 C18:0 chain [cytoplasm] + 0.564934 C18:1 chain [cytoplasm] | several | - | - | -
r_4036: triglyceride (1-18:1, 2-16:1, 3-18:1) [endoplasmic reticulum membrane] SLIME rxn | triglyceride (1-18:1, 2-16:1, 3-18:1) [endoplasmic reticulum membrane] → 0.857395 triglyceride backbone [endoplasmic reticulum membrane] + 0.254413 C16:1 chain [cytoplasm] + 0.564934 C18:1 chain [cytoplasm] | several | - | - | -
r_4037: triglyceride (1-18:1, 2-18:1, 3-18:1) [endoplasmic reticulum membrane] SLIME rxn | triglyceride (1-18:1, 2-18:1, 3-18:1) [endoplasmic reticulum membrane] → 0.885449 triglyceride backbone [endoplasmic reticulum membrane] + 0.8474 C18:1 chain [cytoplasm] | several | - | - | -
r_1543: (1->3)-beta-D-glucan transport | (1->3)-beta-D-glucan [cell envelope] → (1->3)-beta-D-glucan [cytoplasm] | several | - | - | -
r_1543_REV: (1->3)-beta-D-glucan transport (reversible) | (1->3)-beta-D-glucan [cytoplasm] → (1->3)-beta-D-glucan [cell envelope] | several | - | - | -
r_1567: 2-dehydro-3-deoxy-D-arabino-heptonate7-phohsphate transport | 7-phospho-2-dehydro-3-deoxy-D-arabino-heptonic acid [cytoplasm] → 7-phospho-2-dehydro-3-deoxy-D-arabino-heptonic acid [mitochondrion] | several | - | - | -
r_1567_REV: 2-dehydro-3-deoxy-D-arabino-heptonate7-phohsphate transport (reversible) | 7-phospho-2-dehydro-3-deoxy-D-arabino-heptonic acid [mitochondrion] → 7-phospho-2-dehydro-3-deoxy-D-arabino-heptonic acid [cytoplasm] | several | - | - | -
r_1568: 2-dehydropantoate transport | 2-dehydropantoate [cytoplasm] → 2-dehydropantoate [mitochondrion] | several | - | - | -
r_1568_REV: 2-dehydropantoate transport (reversible) | 2-dehydropantoate [mitochondrion] → 2-dehydropantoate [cytoplasm] | several | - | - | -
r_1573: 2-isopropylmalate transport | 2-isopropylmalate [cytoplasm] → 2-isopropylmalate [extracellular] | several | - | - | -
r_1573_REV: 2-isopropylmalate transport (reversible) | 2-isopropylmalate [extracellular] → 2-isopropylmalate [cytoplasm] | several | - | - | -
r_1574: 2-isopropylmalate transport | 2-isopropylmalate [cytoplasm] → 2-isopropylmalate [mitochondrion] | several | - | A0A1G4MKY1_LACFM | -
r_1574_REV: 2-isopropylmalate transport (reversible) | 2-isopropylmalate [mitochondrion] → 2-isopropylmalate [cytoplasm] | several | - | A0A1G4MKY1_LACFM | -
r_1575: 2-methyl-1-butanol transport | 2-methylbutanol [cytoplasm] → 2-methylbutanol [extracellular] | several | - | - | -
r_1575_REV: 2-methyl-1-butanol transport (reversible) | 2-methylbutanol [extracellular] → 2-methylbutanol [cytoplasm] | several | - | - | -
r_1576: 2-methyl-1-butanol transport | 2-methylbutanol [cytoplasm] → 2-methylbutanol [mitochondrion] | several | - | - | -
r_1576_REV: 2-methyl-1-butanol transport (reversible) | 2-methylbutanol [mitochondrion] → 2-methylbutanol [cytoplasm] | several | - | - | -
r_1578: 2-methylbutanal transport | 2-methylbutanal [cytoplasm] → 2-methylbutanal [extracellular] | several | - | - | -
r_1578_REV: 2-methylbutanal transport (reversible) | 2-methylbutanal [extracellular] → 2-methylbutanal [cytoplasm] | several | - | - | -
r_1579: 2-methylbutanal transport | 2-methylbutanal [cytoplasm] → 2-methylbutanal [mitochondrion] | several | - | - | -
r_1579_REV: 2-methylbutanal transport (reversible) | 2-methylbutanal [mitochondrion] → 2-methylbutanal [cytoplasm] | several | - | - | -
r_1582: 2-methylpropanal transport | isobutyraldehyde [cytoplasm] → isobutyraldehyde [extracellular] | several | - | - | -
r_1582_REV: 2-methylpropanal transport (reversible) | isobutyraldehyde [extracellular] → isobutyraldehyde [cytoplasm] | several | - | - | -
r_1583: 2-methylpropanal transport | isobutyraldehyde [cytoplasm] → isobutyraldehyde [mitochondrion] | several | - | - | -
r_1583_REV: 2-methylpropanal transport (reversible) | isobutyraldehyde [mitochondrion] → isobutyraldehyde [cytoplasm] | several | - | - | -
r_1590: 2-phenylethanol transport | 2-phenylethanol [extracellular] → 2-phenylethanol [cytoplasm] | several | - | - | -
r_1590_REV: 2-phenylethanol transport (reversible) | 2-phenylethanol [cytoplasm] → 2-phenylethanol [extracellular] | several | - | - | -
r_1591_REV: 2-phenylethanol transport (reversible) | 2-phenylethanol [cytoplasm] → 2-phenylethanol [mitochondrion] | several | - | - | -
r_1591: 2-phenylethanol transport | 2-phenylethanol [mitochondrion] → 2-phenylethanol [cytoplasm] | several | - | - | -
r_1595: 3-carboxy-4-methyl-2-oxopentanoate transport | (2S)-2-isopropyl-3-oxosuccinate [cytoplasm] → (2S)-2-isopropyl-3-oxosuccinate [mitochondrion] | several | - | - | -
r_1595_REV: 3-carboxy-4-methyl-2-oxopentanoate transport (reversible) | (2S)-2-isopropyl-3-oxosuccinate [mitochondrion] → (2S)-2-isopropyl-3-oxosuccinate [cytoplasm] | several | - | - | -
r_1596: 3-methyl-2-oxopentanoate transport | (S)-3-methyl-2-oxopentanoate [cytoplasm] → (S)-3-methyl-2-oxopentanoate [mitochondrion] | several | - | - | -
r_1596_REV: 3-methyl-2-oxopentanoate transport (reversible) | (S)-3-methyl-2-oxopentanoate [mitochondrion] → (S)-3-methyl-2-oxopentanoate [cytoplasm] | several | - | - | -
r_1597_REV: 3-methyl-oxopentanoate trasport (reversible) | (S)-3-methyl-2-oxopentanoate [cytoplasm] → (S)-3-methyl-2-oxopentanoate [extracellular] | several | - | - | -
r_1597: 3-methyl-oxopentanoate trasport | (S)-3-methyl-2-oxopentanoate [extracellular] → (S)-3-methyl-2-oxopentanoate [cytoplasm] | several | - | - | -
r_1599: 3-methylbutanal transport | 3-methylbutanal [cytoplasm] → 3-methylbutanal [extracellular] | several | - | - | -
r_1599_REV: 3-methylbutanal transport (reversible) | 3-methylbutanal [extracellular] → 3-methylbutanal [cytoplasm] | several | - | - | -
r_1600: 3-methylbutanal transport | 3-methylbutanal [cytoplasm] → 3-methylbutanal [mitochondrion] | several | - | - | -
r_1600_REV: 3-methylbutanal transport (reversible) | 3-methylbutanal [mitochondrion] → 3-methylbutanal [cytoplasm] | several | - | - | -
r_1601: 3-octaprenyl-4-hydroxybenzoate transport | 3-hexaprenyl-4-hydroxybenzoic acid [cytoplasm] → 3-hexaprenyl-4-hydroxybenzoic acid [mitochondrion] | several | - | - | -
r_1601_REV: 3-octaprenyl-4-hydroxybenzoate transport (reversible) | 3-hexaprenyl-4-hydroxybenzoic acid [mitochondrion] → 3-hexaprenyl-4-hydroxybenzoic acid [cytoplasm] | several | - | - | -
arm_r_0043: 3-hexaprenyl-4,5-dihydroxybenzoate hydroxylase (arm) | 3-hexaprenyl-4-hydroxybenzoic acid + 0.5 oxygen → pmet_r_0043 | cytoplasm | - | A0A1G4M926_LACFM or A0A1G4MEN5_LACFM | -
r_1609: 4-hydroxy-2-oxoglutarate transport | 4-hydroxy-2-oxoglutarate [cytoplasm] → 4-hydroxy-2-oxoglutarate [mitochondrion] | several | - | - | -
r_1609_REV: 4-hydroxy-2-oxoglutarate transport (reversible) | 4-hydroxy-2-oxoglutarate [mitochondrion] → 4-hydroxy-2-oxoglutarate [cytoplasm] | several | - | - | -
r_1610: 4-hydroxy-2-oxoglutarate transport | 4-hydroxy-2-oxoglutarate [cytoplasm] → 4-hydroxy-2-oxoglutarate [peroxisome] | several | - | - | -
r_1610_REV: 4-hydroxy-2-oxoglutarate transport (reversible) | 4-hydroxy-2-oxoglutarate [peroxisome] → 4-hydroxy-2-oxoglutarate [cytoplasm] | several | - | - | -
r_1628: 7,8-diaminononanoate transport | 7,8-diaminononanoate [extracellular] → 7,8-diaminononanoate [cytoplasm] | several | - | - | -
r_1628_REV: 7,8-diaminononanoate transport (reversible) | 7,8-diaminononanoate [cytoplasm] → 7,8-diaminononanoate [extracellular] | several | - | - | -
r_1676: ceramide transport | ceramide-1 (C24) [Golgi] → ceramide-1 (C24) [endoplasmic reticulum] | several | - | - | -
r_1676_REV: ceramide transport (reversible) | ceramide-1 (C24) [endoplasmic reticulum] → ceramide-1 (C24) [Golgi] | several | - | - | -
r_4066: ceramide-1 (C24) [Golgi] SLIME rxn | ceramide-1 (C24) [Golgi] → 0.652142 ceramide backbone [Golgi] + 0.284483 C18:0 chain [cytoplasm] + 0.368644 C24:0 chain [cytoplasm] | several | - | - | -
r_1677: ceramide transport | ceramide-2 (C24) [Golgi] → ceramide-2 (C24) [endoplasmic reticulum] | several | - | - | -
r_1677_REV: ceramide transport (reversible) | ceramide-2 (C24) [endoplasmic reticulum] → ceramide-2 (C24) [Golgi] | several | - | - | -
r_4068: ceramide-2 (C24) [Golgi] SLIME rxn | ceramide-2 (C24) [Golgi] → 0.668141 ceramide backbone [Golgi] + 0.284483 C18:0 chain [cytoplasm] + 0.368644 C24:0 chain [cytoplasm] | several | - | - | -
r_1679: ceramide transport | ceramide-1 (C26) [Golgi] → ceramide-1 (C26) [endoplasmic reticulum] | several | - | - | -
r_1679_REV: ceramide transport (reversible) | ceramide-1 (C26) [endoplasmic reticulum] → ceramide-1 (C26) [Golgi] | several | - | - | -
r_4067: ceramide-1 (C26) [Golgi] SLIME rxn | ceramide-1 (C26) [Golgi] → 0.680196 ceramide backbone [Golgi] + 0.284483 C18:0 chain [cytoplasm] + 0.396698 C26:0 chain [cytoplasm] | several | - | - | -
r_1680: ceramide transport | ceramide-2 (C26) [Golgi] → ceramide-2 (C26) [endoplasmic reticulum] | several | - | - | -
r_1680_REV: ceramide transport (reversible) | ceramide-2 (C26) [endoplasmic reticulum] → ceramide-2 (C26) [Golgi] | several | - | - | -
r_4069: ceramide-2 (C26) [Golgi] SLIME rxn | ceramide-2 (C26) [Golgi] → 0.696195 ceramide backbone [Golgi] + 0.284483 C18:0 chain [cytoplasm] + 0.396698 C26:0 chain [cytoplasm] | several | - | - | -
r_1704: cytidylate kinase (dCMP) | ATP + dCMP → ADP + dCDP | cytoplasm | - | - | -
r_1721: dCDP transport | dCDP [cytoplasm] → dCDP [nucleus] | several | - | - | -
r_1721_REV: dCDP transport (reversible) | dCDP [nucleus] → dCDP [cytoplasm] | several | - | - | -
r_1704_REV: cytidylate kinase (dCMP) (reversible) | ADP + dCDP → ATP + dCMP | cytoplasm | - | - | -
r_1707: D-arabinose transport | D-arabinose [extracellular] → D-arabinose [cytoplasm] | several | - | A0A1G4MC24_LACFM or A0A1G4MC24_LACFM or Lachancea_fermentati@Seq_2144 or Lachancea_fermentati@Seq_470 or A0A1G4MC24_LACFM or A0A1G4MBI6_LACFM | -
r_4491: arabinose reductase (D-arabinose) | D-arabinose + H+ + NADPH → NADP(+) + D-arabinitol | cytoplasm | - | A0A1G4MER4_LACFM or A0A1G4M8D4_LACFM | -
r_1707_REV: D-arabinose transport (reversible) | D-arabinose [cytoplasm] → D-arabinose [extracellular] | several | - | A0A1G4MC24_LACFM or A0A1G4MC24_LACFM or Lachancea_fermentati@Seq_2144 or Lachancea_fermentati@Seq_470 or A0A1G4MC24_LACFM or A0A1G4MBI6_LACFM | -
r_1708: D-erythrose 4-phosphate transport | D-erythrose 4-phosphate [cytoplasm] → D-erythrose 4-phosphate [mitochondrion] | several | - | - | -
r_1708_REV: D-erythrose 4-phosphate transport (reversible) | D-erythrose 4-phosphate [mitochondrion] → D-erythrose 4-phosphate [cytoplasm] | several | - | - | -
r_1719: D-xylose transport | D-xylose [extracellular] → D-xylose [cytoplasm] | several | - | A0A1G4MC24_LACFM or A0A1G4MC24_LACFM or Lachancea_fermentati@Seq_2144 or Lachancea_fermentati@Seq_470 or A0A1G4MC24_LACFM or A0A1G4MBI6_LACFM | -
r_1719_REV: D-xylose transport (reversible) | D-xylose [cytoplasm] → D-xylose [extracellular] | several | - | A0A1G4MC24_LACFM or A0A1G4MC24_LACFM or Lachancea_fermentati@Seq_2144 or Lachancea_fermentati@Seq_470 or A0A1G4MC24_LACFM or A0A1G4MBI6_LACFM | -
r_1726: deamino-NAD+ diffusion | deamido-NAD(+) [cytoplasm] → deamido-NAD(+) [nucleus] | several | - | - | -
r_1726_REV: deamino-NAD+ diffusion (reversible) | deamido-NAD(+) [nucleus] → deamido-NAD(+) [cytoplasm] | several | - | - | -
r_1743: dihydrofolate transport | dihydrofolic acid [cytoplasm] → dihydrofolic acid [mitochondrion] | several | - | - | -
r_1743_REV: dihydrofolate transport (reversible) | dihydrofolic acid [mitochondrion] → dihydrofolic acid [cytoplasm] | several | - | - | -
r_1745: dihydropteroate transport | 7,8-dihydropteroate [cytoplasm] → 7,8-dihydropteroate [mitochondrion] | several | - | - | -
r_1745_REV: dihydropteroate transport (reversible) | 7,8-dihydropteroate [mitochondrion] → 7,8-dihydropteroate [cytoplasm] | several | - | - | -
r_1746: dihydroxyacetone phosphate transport | dihydroxyacetone phosphate [mitochondrion] → dihydroxyacetone phosphate [cytoplasm] | several | - | - | -
r_1936: methylglyoxal synthase | dihydroxyacetone phosphate → methylglyoxal + phosphate | cytoplasm | - | - | -
r_3535: dihydroxyacetone phosphate transport, cytoplasm-ER membrane | dihydroxyacetone phosphate [cytoplasm] → dihydroxyacetone phosphate [endoplasmic reticulum membrane] | several | - | - | -
r_3535_REV: dihydroxyacetone phosphate transport, cytoplasm-ER membrane (reversible) | dihydroxyacetone phosphate [endoplasmic reticulum membrane] → dihydroxyacetone phosphate [cytoplasm] | several | - | - | -
r_3582: dihydroxyacetone phosphate transport, cytoplasm-lipid particle | dihydroxyacetone phosphate [cytoplasm] → dihydroxyacetone phosphate [lipid particle] | several | - | - | -
r_3582_REV: dihydroxyacetone phosphate transport, cytoplasm-lipid particle (reversible) | dihydroxyacetone phosphate [lipid particle] → dihydroxyacetone phosphate [cytoplasm] | several | - | - | -
r_1746_REV: dihydroxyacetone phosphate transport (reversible) | dihydroxyacetone phosphate [cytoplasm] → dihydroxyacetone phosphate [mitochondrion] | several | - | - | -
r_1750: dTTP uniport | dTTP [extracellular] → dTTP [cytoplasm] | several | - | - | -
r_1750_REV: dTTP uniport (reversible) | dTTP [cytoplasm] → dTTP [extracellular] | several | - | - | -
r_1751: dUDP diffusion | dUDP [cytoplasm] → dUDP [nucleus] | several | - | - | -
r_1751_REV: dUDP diffusion (reversible) | dUDP [nucleus] → dUDP [cytoplasm] | several | - | - | -
r_1766: farnesyl diphosphate transport | farnesyl diphosphate [cytoplasm] → farnesyl diphosphate [mitochondrion] | several | - | - | -
r_1766_REV: farnesyl diphosphate transport (reversible) | farnesyl diphosphate [mitochondrion] → farnesyl diphosphate [cytoplasm] | several | - | - | -
r_4604: farnesyl diphosphate transport | farnesyl diphosphate [cytoplasm] → farnesyl diphosphate [lipid particle] | several | - | - | -
r_4604_REV: farnesyl diphosphate transport (reversible) | farnesyl diphosphate [lipid particle] → farnesyl diphosphate [cytoplasm] | several | - | - | -
r_1770: fatty acid transport | decanoate [cytoplasm] → decanoate [peroxisome] | several | - | - | -
r_1770_REV: fatty acid transport (reversible) | decanoate [peroxisome] → decanoate [cytoplasm] | several | - | - | -
r_2185_REV: decanoate (n-C10:0) transport (reversible) | decanoate [cytoplasm] → decanoate [extracellular] | several | - | - | -
r_2185: decanoate (n-C10:0) transport | decanoate [extracellular] → decanoate [cytoplasm] | several | - | - | -
r_1771: fatty acid transport | laurate [cytoplasm] → laurate [peroxisome] | several | - | A0A1G4MD99_LACFM and A0A1G4MHJ7_LACFM | -
r_1771_REV: fatty acid transport (reversible) | laurate [peroxisome] → laurate [cytoplasm] | several | - | A0A1G4MD99_LACFM and A0A1G4MHJ7_LACFM | -
r_3508: laurate transport, cytoplasm-ER membrane | laurate [cytoplasm] → laurate [endoplasmic reticulum membrane] | several | - | - | -
r_3681: laurate transport, ER membrane-lipid particle | laurate [endoplasmic reticulum membrane] → laurate [lipid particle] | several | - | - | -
r_3681_REV: laurate transport, ER membrane-lipid particle (reversible) | laurate [lipid particle] → laurate [endoplasmic reticulum membrane] | several | - | - | -
r_3508_REV: laurate transport, cytoplasm-ER membrane (reversible) | laurate [endoplasmic reticulum membrane] → laurate [cytoplasm] | several | - | - | -
r_2186_REV: laurate (n-C12:0) transport (reversible) | laurate [cytoplasm] → laurate [extracellular] | several | - | - | -
r_2186: laurate (n-C12:0) transport | laurate [extracellular] → laurate [cytoplasm] | several | - | - | -
r_1772: fatty acid transport | myristate [cytoplasm] → myristate [peroxisome] | several | - | A0A1G4MD99_LACFM and A0A1G4MHJ7_LACFM | -
r_1772_REV: fatty acid transport (reversible) | myristate [peroxisome] → myristate [cytoplasm] | several | - | A0A1G4MD99_LACFM and A0A1G4MHJ7_LACFM | -
r_3509: myristate transport, cytoplasm-ER membrane | myristate [cytoplasm] → myristate [endoplasmic reticulum membrane] | several | - | - | -
r_3682: myristate transport, ER membrane-lipid particle | myristate [endoplasmic reticulum membrane] → myristate [lipid particle] | several | - | - | -
r_3682_REV: myristate transport, ER membrane-lipid particle (reversible) | myristate [lipid particle] → myristate [endoplasmic reticulum membrane] | several | - | - | -
r_3509_REV: myristate transport, cytoplasm-ER membrane (reversible) | myristate [endoplasmic reticulum membrane] → myristate [cytoplasm] | several | - | - | -
r_1777_REV: myristate (n-C14:0) transport (reversible) | myristate [cytoplasm] → myristate [extracellular] | several | - | - | -
r_1777: myristate (n-C14:0) transport | myristate [extracellular] → myristate [cytoplasm] | several | - | - | -
r_1774: fatty acid transport | palmitate [cytoplasm] → palmitate [peroxisome] | several | - | A0A1G4MD99_LACFM and A0A1G4MHJ7_LACFM | -
r_1774_REV: fatty acid transport (reversible) | palmitate [peroxisome] → palmitate [cytoplasm] | several | - | A0A1G4MD99_LACFM and A0A1G4MHJ7_LACFM | -
r_3510: palmitate transport, cytoplasm-ER membrane | palmitate [cytoplasm] → palmitate [endoplasmic reticulum membrane] | several | - | - | -
r_3510_REV: palmitate transport, cytoplasm-ER membrane (reversible) | palmitate [endoplasmic reticulum membrane] → palmitate [cytoplasm] | several | - | - | -
r_3571: hexadecanoate (n-C16:0) transport, cytoplasm-lipid particle | palmitate [cytoplasm] → palmitate [lipid particle] | several | - | - | -
r_3571_REV: hexadecanoate (n-C16:0) transport, cytoplasm-lipid particle (reversible) | palmitate [lipid particle] → palmitate [cytoplasm] | several | - | - | -
r_1835_REV: hexadecanoate (n-C16:0) transport (reversible) | palmitate [cytoplasm] → palmitate [extracellular] | several | - | - | -
r_1835: hexadecanoate (n-C16:0) transport | palmitate [extracellular] → palmitate [cytoplasm] | several | - | - | -
r_3608_REV: palmitate transport, cell envelope-cytoplasm (reversible) | palmitate [cytoplasm] → palmitate [cell envelope] | several | - | - | -
r_3608: palmitate transport, cell envelope-cytoplasm | palmitate [cell envelope] → palmitate [cytoplasm] | several | - | - | -
r_3678_REV: palmitate transport, mitochondrial membrane-cytoplasm (reversible) | palmitate [cytoplasm] → palmitate [mitochondrial membrane] | several | - | - | -
r_3678: palmitate transport, mitochondrial membrane-cytoplasm | palmitate [mitochondrial membrane] → palmitate [cytoplasm] | several | - | - | -
r_1775: fatty acid transport | palmitoleate [cytoplasm] → palmitoleate [peroxisome] | several | - | - | -
r_1775_REV: fatty acid transport (reversible) | palmitoleate [peroxisome] → palmitoleate [cytoplasm] | several | - | - | -
r_3511: palmitoleate transport, cytoplasm-ER membrane | palmitoleate [cytoplasm] → palmitoleate [endoplasmic reticulum membrane] | several | - | - | -
r_3511_REV: palmitoleate transport, cytoplasm-ER membrane (reversible) | palmitoleate [endoplasmic reticulum membrane] → palmitoleate [cytoplasm] | several | - | - | -
r_3572: hexadecenoate (n-C16:1) transport, cytoplasm-lipid particle | palmitoleate [cytoplasm] → palmitoleate [lipid particle] | several | - | - | -
r_3572_REV: hexadecenoate (n-C16:1) transport, cytoplasm-lipid particle (reversible) | palmitoleate [lipid particle] → palmitoleate [cytoplasm] | several | - | - | -
r_1836_REV: hexadecenoate (n-C16:1) transport (reversible) | palmitoleate [cytoplasm] → palmitoleate [extracellular] | several | - | - | -
r_1836: hexadecenoate (n-C16:1) transport | palmitoleate [extracellular] → palmitoleate [cytoplasm] | several | - | - | -
r_3609_REV: palmitoleate transport, cell envelope-cytoplasm (reversible) | palmitoleate [cytoplasm] → palmitoleate [cell envelope] | several | - | - | -